MapMan bin: Chromatin organisation > post-translational histone modification > histone acetylation > NuA4 histone acetyltransferase complex > TINTIN module > component EAF7
Species: Coffea canephora
Database: MapMan bin assignment (PLAZA 5.0)
Identifier: 12.3.1.1.3.1
Parent bin: Chromatin organisation > post-translational histone modification > histone acetylation > NuA4 histone acetyltransferase complex > TINTIN module

Genes assigned to this bin (2):
- Cc11_g12110
- Cc11_g12100
